A KEGG organism pathway
Organism: Aeromonas oralensis (Prokaryotes > Bacteria > other Gammaproteobacteria > Aeromonas)
Projected from a reference pathway through KEGG orthologs, so not all of it need apply to this organism.
Only part of this genome's gene assignments is listed here.

Reaction sequence 1 (genes listed for only part of it):
1. L-Glutamate => 4-Aminobutanoate. Reaction R00261.
2. 4-Aminobutanoate <=> Succinate semialdehyde. 4-Aminobutanoate + 2-Oxoglutarate <=> Succinate semialdehyde + L-Glutamate (R01648, EC 2.6.1.19). Catalysed by 4-aminobutyrate aminotransferase / (S)-3-amino-2-methylpropionate transaminase / 5-aminovalerate transaminase: gabT (ACPDZI_15345).
3. Succinate semialdehyde => Succinate. Succinate semialdehyde + NAD+ + H2O <=> Succinate + NADH + H+ (R00713, EC 1.2.1.16). Catalysed by succinate-semialdehyde dehydrogenase / glutarate-semialdehyde dehydrogenase: ACPDZI_15340. Alternatively: Succinate semialdehyde + NADP+ + H2O <=> Succinate + NADPH + H+ (R00714, EC 1.2.1.16, 1.2.1.79). Catalysed by succinate-semialdehyde dehydrogenase / glutarate-semialdehyde dehydrogenase: ACPDZI_15340.

Further reactions:
  Acetoacetate => Acetoacetyl-CoA. ATP + Acetoacetate + CoA <=> AMP + Diphosphate + Acetoacetyl-CoA (R01357, EC 6.2.1.16). Catalysed by acetoacetyl-CoA synthetase: ACPDZI_23180.
  Succinate <=> Fumarate. Quinone + Succinate <=> Hydroquinone + Fumarate (R02164, EC 1.3.5.1). Catalysed by succinate dehydrogenase flavoprotein subunit: sdhA (ACPDZI_09705); succinate dehydrogenase membrane anchor subunit: sdhD (ACPDZI_23405); succinate dehydrogenase flavoprotein subunit: frdA (ACPDZI_16455); succinate dehydrogenase subunit D: frdD (ACPDZI_16470).
  Pyruvate => Acetyl-CoA. Acetyl-CoA + Formate <=> CoA + Pyruvate (R00212, EC 2.3.1.54). Catalysed by formate C-acetyltransferase: pflB (ACPDZI_09785).
  Pyruvate => (S)-2-Acetolactate. (S)-2-Acetolactate + CO2 <=> 2 Pyruvate (R00226, EC 2.2.1.6). Catalysed by acetolactate synthase I/III small subunit: ilvN (ACPDZI_04250); acetolactate synthase II small subunit: ilvM (ACPDZI_21890).
  (S)-2-Acetolactate => (R)-Acetoin. (S)-2-Acetolactate <=> (R)-Acetoin + CO2 (R02948, EC 4.1.1.5). Catalysed by acetolactate decarboxylase: budA (ACPDZI_05375).
  Pyruvate => Acetyl-CoA. 2 Reduced ferredoxin + Acetyl-CoA + CO2 + 2 H+ <=> 2 Oxidized ferredoxin + Pyruvate + CoA (R01196, EC 1.2.7.1). Catalysed by pyruvate-ferredoxin/flavodoxin oxidoreductase: nifJ (ACPDZI_16280).
  Butanal => Butanoyl-CoA. Butanal + CoA + NAD+ <=> Butanoyl-CoA + NADH + H+ (R01172, EC 1.2.1.10). Catalysed by acetaldehyde dehydrogenase / alcohol dehydrogenase: adhE (ACPDZI_23490).
  Crotonoyl-CoA => Butanoyl-CoA. Butanoyl-CoA + NAD+ <=> Crotonoyl-CoA + NADH + H+ (R01171, EC 1.3.1.44). Catalysed by enoyl-[acyl-carrier protein] reductase / trans-2-enoyl-CoA reductase (NAD+): fabV (ACPDZI_13340), fabV (ACPDZI_22355).
  Crotonoyl-CoA <=> (S)-3-Hydroxybutanoyl-CoA. (S)-3-Hydroxybutanoyl-CoA <=> Crotonoyl-CoA + H2O (R03026, EC 4.2.1.17). Catalysed by 3-hydroxyacyl-CoA dehydrogenase / enoyl-CoA hydratase / 3-hydroxybutyryl-CoA epimerase: fadJ (ACPDZI_10490); 3-hydroxyacyl-CoA dehydrogenase / enoyl-CoA hydratase / 3-hydroxybutyryl-CoA epimerase / enoyl-CoA isomerase: fadB (ACPDZI_23175).
  (S)-3-Hydroxybutanoyl-CoA <=> Acetoacetyl-CoA. (S)-3-Hydroxybutanoyl-CoA + NAD+ <=> Acetoacetyl-CoA + NADH + H+ (R01975, EC 1.1.1.35). Catalysed by 3-hydroxyacyl-CoA dehydrogenase / enoyl-CoA hydratase / 3-hydroxybutyryl-CoA epimerase: fadJ; 3-hydroxyacyl-CoA dehydrogenase / enoyl-CoA hydratase / 3-hydroxybutyryl-CoA epimerase / enoyl-CoA isomerase: fadB.
  (S)-3-Hydroxybutanoyl-CoA <=> (R)-3-Hydroxybutanoyl-CoA (R03276, EC 5.1.2.3). Catalysed by 3-hydroxyacyl-CoA dehydrogenase / enoyl-CoA hydratase / 3-hydroxybutyryl-CoA epimerase: fadJ; 3-hydroxyacyl-CoA dehydrogenase / enoyl-CoA hydratase / 3-hydroxybutyryl-CoA epimerase / enoyl-CoA isomerase: fadB.

The pathway described above: Butanoate metabolism - Aeromonas oralensis
KEGG pathway aoj00650
Class: Metabolism > Carbohydrate metabolism
